XMP biosynthesis via de novo pathway in Phycisphaera mikurensis NBRC 102666

Class: Purine metabolism. Proteins placed by automatic annotation (unreviewed entries).

Sub-pathway: XMP from IMP
Step 1 of 1: IMP dehydrogenase (EC 1.1.1.205). Genes: guaB (PSMK_12620, I0IDT3)
  IMP + NAD(+) + H2O = XMP + NADH + H(+) [RHEA:11708]
